Organism: Mycolicibacterium rhodesiae. Proteins placed by automatic annotation (unreviewed entries).

Sub-pathway: 2-amino-4-hydroxy-6-hydroxymethyl-7,8-dihydropteridine diphosphate from 7,8-dihydroneopterin triphosphate
Step 3 of 4: dihydroneopterin aldolase (EC 4.1.2.25); 7,8-dihydroneopterin oxygenase (EC 1.13.11.81). Genes: BST42_18500 (A0A1X0IR18)
  7,8-dihydroneopterin = 6-hydroxymethyl-7,8-dihydropterin + glycolaldehyde [RHEA:10540]
  7,8-dihydroneopterin + O2 = 7,8-dihydroxanthopterin + glycolaldehyde + formate + H(+) [RHEA:45332]
Step 4 of 4: 2-amino-4-hydroxy-6-hydroxymethyldihydropteridine diphosphokinase (EC 2.7.6.3). Genes: BST42_18495 (A0A1X0IR30)
  6-hydroxymethyl-7,8-dihydropterin + ATP = (7,8-dihydropterin-6-yl)methyl diphosphate + AMP + H(+) [RHEA:11412]

Sub-pathway: 7,8-dihydrofolate from 2-amino-4-hydroxy-6-hydroxymethyl-7,8-dihydropteridine diphosphate and 4-aminobenzoate
Step 1 of 2: dihydropteroate synthase (EC 2.5.1.15). Genes: BST42_18505 (A0A1X0IQN4)
  (7,8-dihydropterin-6-yl)methyl diphosphate + 4-aminobenzoate = 7,8-dihydropteroate + diphosphate [RHEA:19949]

Sub-pathway: 5,6,7,8-tetrahydrofolate from 7,8-dihydrofolate
Step 1 of 1: dihydrofolate reductase (EC 1.5.1.3). Genes: BST42_02330 (A0A1X0J6Z3)
  (6S)-5,6,7,8-tetrahydrofolate + NADP(+) = 7,8-dihydrofolate + NADPH + H(+) [RHEA:15009]

Not placed at a step:
Other members. Genes: BST42_21010 (A0A1X0IQA4)

Pathway: tetrahydrofolate biosynthesis (cofactor biosynthesis) in Mycolicibacterium rhodesiae.
